nephrotic syndrome type 6
Mus musculus, Rat Genome Database disease ontology annotations

A familial nephrotic syndrome that has material basis in homozygous mutation in the PTPRO gene on chromosome 12p12.

Identifier: DOID:0080384
Synonyms: NPHS6; PTPRO-RELATED CONDITION
Parent terms: is a autosomal recessive disease; is a familial nephrotic syndrome
Evidence codes: ISO sequence orthology

Genes annotated directly (1):
- Ptpro (protein tyrosine phosphatase receptor type O): ISO from OMIM; ISO from ClinVar PMID:25741868
